Mycolicibacterium monacense DSM 44395
=====================================

Carbohydrate-active enzymes of this genome, by CAZy family (locus or protein name [GenBank protein]).
Taxonomy ID: 1226751
Lineage: cellular organisms; Bacteria; Bacillati; Actinomycetota; Actinomycetes; Mycobacteriales; Mycobacteriaceae; Mycolicibacterium; Mycolicibacterium monacense
Glycoside Hydrolases (GH) in 44 proteins; GlycosylTransferases (GT) in 60 proteins; Carbohydrate Esterases (CE) in 16 proteins; Carbohydrate-Binding Modules (CBM) in 4 proteins

GH3
  EWR22_01245 [QHP84098.1]
GH5
  EWR22_28355 [QHP88951.1]
  EWR22_28640 [QHP89006.1]
GH6
  EWR22_28515 [QHP88981.1]
GH13
  EWR22_01825 (TreS) [QHP84201.1]
  EWR22_24885 [QHP88331.1]
  EWR22_19760 [QHP87413.1]
  EWR22_27605 (TreS) [QHP88813.1]
  EWR22_14700 [QHP86501.1]
  EWR22_16225 (TreY) [QHP86769.1]
  EWR22_18635 [QHP87211.1]
GH15
  EWR22_18030 [QHP87102.1]
GH16
  EWR22_02175 [QHP84261.1]
GH19
  EWR22_17360 [QHP86980.1]
GH26
  EWR22_02110 [QHP89117.1]
GH28
  EWR22_18485 [QHP87185.1]
GH38
  EWR22_05200 [QHP84804.1]
GH57
  EWR22_09480 [QHP85581.1]
GH63
  EWR22_28930 [QHP89059.1]
GH65
  EWR22_06225 [QHP85000.1]
  EWR22_17625 (OtsB) [QHP87028.1]
GH76
  EWR22_02585 [QHP84335.1]
GH77
  EWR22_15195 (MalQ) [QHP86590.1]
GH178
  EWR22_27495 (fragment) [QHP89481.1]
GH183
  EWR22_17570 [QHP87017.1]
  EWR22_14210 [QHP86413.1]
  EWR22_02145 [QHP84257.1]
  EWR22_26400 [QHP88601.1]
GHnc
  EWR22_28780 [QHP89032.1]
  EWR22_18390 [QHP87171.1]
  EWR22_24265 [QHP88216.1]
  EWR22_15390 [QHP89304.1]
  EWR22_08720 [QHP85445.1]
  EWR22_17690 [QHP87039.1]
  EWR22_20570 [QHP87558.1]
  EWR22_18515 [QHP87190.1]
  EWR22_22890 [QHP89423.1]
  EWR22_18835 [QHP89350.1]
  EWR22_08700 [QHP85442.1]
  EWR22_18385 [QHP87170.1]
GT1
  EWR22_18435 [QHP87179.1]
  EWR22_06720 [QHP85091.1]
  EWR22_16450 [QHP86813.1]
  EWR22_10825 [QHP85827.1]
GT2
  EWR22_02120 [QHP84252.1]
  EWR22_05025 [QHP84774.1]
  EWR22_24700 [QHP88297.1]
  EWR22_05030 [QHP84775.1]
  EWR22_16425 [QHP86809.1]
  EWR22_06950 [QHP89177.1]
  EWR22_05405 (MftF) [QHP84844.1]
  EWR22_20240 [QHP87497.1]
  EWR22_12715 [QHP86165.1]
  EWR22_03725 [QHP84552.1]
  EWR22_02840 [QHP84385.1]
  EWR22_16430 [QHP89319.1]
  EWR22_25110 [QHP88372.1]
  EWR22_26950 [QHP88695.1]
  EWR22_06935 [QHP85133.1]
  EWR22_27085 [QHP88717.1]
  EWR22_07020 [QHP85148.1]
GT4
  EWR22_01195 [QHP84088.1]
  EWR22_05050 (fragment) [QHP89161.1]
  EWR22_04140 [QHP84627.1]
  EWR22_03460 (MshA) [QHP84500.1]
  EWR22_06970 [QHP85138.1]
  EWR22_20150 [QHP87481.1]
  EWR22_17000 [QHP86912.1]
  EWR22_06975 [QHP85139.1]
  EWR22_06775 [QHP85102.1]
  EWR22_03985 [QHP84598.1]
  EWR22_21710 (GlgA) [QHP87747.1]
  EWR22_05045 [QHP84777.1]
  EWR22_27505 [QHP88794.1]
  EWR22_18510 [QHP87189.1]
  EWR22_05055 [QHP84778.1]
  EWR22_18530 [QHP87193.1]
  EWR22_11450 [QHP85938.1]
  EWR22_09475 [QHP85580.1]
  EWR22_14595 [QHP86483.1]
GT20
  EWR22_24940 [QHP88342.1]
GT26
  EWR22_05035 [QHP89160.1]
GT28
  EWR22_16855 (MurG) [QHP86885.1]
GT35
  EWR22_19755 [QHP87412.1]
GT39
  EWR22_23060 [QHP87997.1]
GT51
  EWR22_28860 [QHP89045.1]
  EWR22_07550 [QHP85242.1]
  EWR22_26070 [QHP89457.1]
GT53
  EWR22_27015 [QHP88705.1]
  EWR22_27010 [QHP88704.1]
  EWR22_27005 [QHP88703.1]
GT81
  EWR22_21730 [QHP87751.1]
GT85
  EWR22_27000 [QHP89474.1]
GT87
  EWR22_02220 [QHP84269.1]
  EWR22_16955 [QHP86905.1]
  EWR22_21925 [QHP87790.1]
GT89
  EWR22_27070 [QHP89476.1]
GT119
  EWR22_16860 (FtsW) [QHP86886.1]
  EWR22_00165 [QHP83898.1]
CE1
  EWR22_27060 [QHP88713.1]
  EWR22_27065 [QHP88714.1]
  EWR22_22575 [QHP87910.1]
  EWR22_14710 [QHP86502.1]
  EWR22_09320 [QHP85552.1]
  EWR22_08115 [QHP85345.1]
CE4
  EWR22_10355 (PuuE) [QHP85738.1]
CE4+GT2
  EWR22_17355 [QHP86979.1]
CE5
  EWR22_26875 [QHP88684.1]
  EWR22_09605 [QHP85603.1]
  EWR22_28510 [QHP88980.1]
  EWR22_28125 [QHP88909.1]
  EWR22_05965 [QHP84952.1]
  EWR22_05960 [QHP84951.1]
CE14
  EWR22_21875 [QHP87780.1]
  EWR22_22420 (McA) [QHP87882.1]
CBM48+GH13
  EWR22_16220 (GlgX) [QHP89318.1]
  EWR22_16230 (TreZ) [QHP86770.1]
  EWR22_27575 (GlgX) [QHP88807.1]
  EWR22_19765 (GlgB) [QHP87414.1]